Protein biosynthesis > mRNA quality control > NGD No-Go Decay > Ribosome-associated Quality Control (RQC) complex > component RQC1
Davidia involucrata, MapMan bin assignment (PLAZA 5.0)

Identifier: 17.3.3.2.2
Parent bin: Protein biosynthesis > mRNA quality control > NGD No-Go Decay > Ribosome-associated Quality Control (RQC) complex

Genes assigned to this bin (1):
- Dinv32661
